Flagellar assembly - Flavobacterium sp. GSB-24
KEGG pathway flf02040
Organism: Flavobacterium sp. GSB-24 (Prokaryotes > Bacteria > Bacteroidota > Flavobacterium)
The steps and any description are KEGG's general ones. This genome's genes are matched to them by orthology.
Only part of this genome's gene assignments is listed here.
Class: Cellular Processes > Cell motility

Genes:
  rpoD (FLGSB24_12900): RNA polymerase primary sigma factor [K03086]
  rpoN (FLGSB24_05390): RNA polymerase sigma-54 factor [K03092]
